Molybdopterin biosynthesis in Leptospira perdikensis

Class: Cofactor biosynthesis. Proteins placed by automatic annotation (unreviewed entries).

Member: molybdopterin molybdotransferase (EC 2.10.1.1). Genes: EHQ49_09795 (A0A4R9JFS4)
  adenylyl-molybdopterin + molybdate = Mo-molybdopterin + AMP + H(+) [RHEA:35047]
Member: cyclic pyranopterin monophosphate synthase (EC 4.6.1.17); molybdopterin adenylyltransferase (EC 2.7.7.75). Genes: EHQ49_09790 (A0A4R9JIC3)
  (8S)-3',8-cyclo-7,8-dihydroguanosine 5'-triphosphate = cyclic pyranopterin phosphate + diphosphate [RHEA:49580]
  molybdopterin + ATP + H(+) = adenylyl-molybdopterin + diphosphate [RHEA:31331]
